# Quorum sensing - Alistipes sp. dk3624
KEGG pathway ald02024
Organism: Alistipes sp. dk3624 (Prokaryotes > Bacteria > Bacteroidota > Alistipes)
Derived from the reference map by orthology, which does not show that the pathway is active here.
Class: Cellular Processes > Cellular community - prokaryotes

Quorum sensing (QS) is a regulatory system that allows bacteria to share information about cell density and adjust gene expression accordingly. All QS bacteria produce and release chemical signal molecules called autoinducers (AIs) that increase in concentration as a function of cell density. The most commonly studied AIs belong to one of the following three categories: acylated homoserine lactones, also referred to as AI-1, used by Gram-negative bacteria; peptide signals, used by Gram-positive bacteria; and AI-2, used by both Gram-negative and Gram-positive bacteria. QS can be divided into at least 4 steps: production of AIs by the bacterial cell; release of AIs, either actively or passively, into the surrounding environment; recognition of AIs by specific receptors; and leading to changes in gene regulation once they exceed a threshold concentration. The processes controlled by QS include virulence, competence, conjugation, antibiotic production, motility, sporulation, and biofilm formation.

## Genes
* GFH31_01630: anthranilate synthase component I family protein [K01657; EC 4.1.3.27]
* GFH31_01635: aminodeoxychorismate/anthranilate synthase component II [K01658; EC 4.1.3.27]
* GFH31_12175: glutamate decarboxylase [K01580; EC 4.1.1.15]
* GFH31_12170: amino acid permease [K20265]
* GFH31_02610: amino acid permease [K20265]
* GFH31_09705: AMP-binding protein [K01897; EC 6.2.1.3]
* GFH31_01810: efflux transporter outer membrane subunit [K18139]
* GFH31_06000: efflux transporter outer membrane subunit [K18139]
* GFH31_10215: efflux transporter outer membrane subunit [K18139]
* yidC (GFH31_00705): membrane protein insertase YidC [K03217]
* GFH31_06225: protein translocase subunit SecDF [K12257]
* secE (GFH31_09260): preprotein translocase subunit SecE [K03073]
* secG (GFH31_00580): preprotein translocase subunit SecG [K03075]
* secY (GFH31_09510): preprotein translocase subunit SecY [K03076]
* yajC (GFH31_01345): preprotein translocase subunit YajC [K03210]
* secA (GFH31_01395): preprotein translocase subunit SecA [K03070; EC 7.4.2.8]
* ftsY (GFH31_04055): signal recognition particle-docking protein FtsY [K03110]
* GFH31_04610: signal recognition particle protein [K03106; EC 3.6.5.4]

## Compounds on the reference map, across all species
Oxygen; Orthophosphate; Sulfate; Succinate semialdehyde; 4-Aminobutanoate; L-Noradrenaline; L-Adrenaline; L-Fucose; N-Butyryl-L-homoserine lactone; N-(3-Oxooctanoyl)homoserine lactone; N-Heptanoylhomoserine lactone; N-(3-Hydroxy-7-cis-tetradecenoyl)homoserine lactone; 2-Heptyl-3-hydroxy-quinolone; AI-2; 3',5'-Cyclic diGMP; CAI-1; N-Acyl-L-homoserine lactone; cis-11-Methyl-2-dodecenoic acid; 2-Heptyl-4(1H)-quinolone; N-(4-Coumaroyl)-L-homoserine lactone; (4S)-4-Hydroxy-5-phosphooxypentane-2,3-dione; N-(3-Hydroxybutanoyl)-L-homoserine lactone; N-Hexanoyl-L-homoserine lactone; N-(3-Oxohexanoyl)-L-homoserine lactone; N-Octanoyl-L-homoserine lactone; N-3-Hydroxyoctanoyl-L-homoserine lactone; N-3-Oxo-dodecanoyl-L-homoserine lactone; cis-2-Dodecenoic acid; AIP-1; CSP; CSP; Blp; SHP2; SHP3; cCF10; iCF10; cAD1; iAD1; ComX pheromone; PhrA pentapeptide; PhrC pentapeptide; PhrE pentapeptide; PhrF pentapeptide; PhrG pentapeptide; PhrH pentapeptide; PhrK pentapeptide; NprX peptide; PapR peptide; AIP-2; AIP-3; AIP-4; AgrD peptide; AgrD1 peptide; GBAP; R-THMF

## Related pathways
* Flagellar assembly
